Reactive oxygen species (ROS) homeostasis

Organism: Oryza brachyantha
Source: Plant Reactome R-OBR-9607141

Inferred computationally, by protein orthology, from the curated rice pathway; names of forms and residue numbers follow that pathway's proteins.

Parent pathway: Detoxification; Root angle formation: elongation and curvature response
Child pathways:
- Generation of superoxide radicals
- Removal of superoxide radicals

Participating genes (sub-pathways included) (14): LOC102700821, LOC102702265, LOC102705928, LOC102708353, LOC102708390, LOC102711347, LOC102711681, LOC102713566, OB01G23380, OB01G38870, OB05G31080, OB06G11140, OB06G12570, OB12G21990
Oryza sativa Japonica Group genes: CPK13, CPK5, RBOHE, RBOHF